Organism: Nocardioides jishulii. Proteins placed by automatic annotation (unreviewed entries).

Sub-pathway: 4-amino-2-methyl-5-diphosphomethylpyrimidine from 5-amino-1-(5-phospho-D-ribosyl)imidazole
Step 2 of 3: hydroxymethylpyrimidine kinase (EC 2.7.1.49); phosphooxymethylpyrimidine kinase (EC 2.7.4.7). Genes: thiD (FC770_16090, A0A4U2YH17)
  4-amino-5-hydroxymethyl-2-methylpyrimidine + ATP = 4-amino-2-methyl-5-(phosphooxymethyl)pyrimidine + ADP + H(+) [RHEA:23096]
  4-amino-2-methyl-5-(phosphooxymethyl)pyrimidine + ATP = 4-amino-2-methyl-5-(diphosphooxymethyl)pyrimidine + ADP [RHEA:19893]

Sub-pathway: thiamine phosphate from 4-amino-2-methyl-5-diphosphomethylpyrimidine and 4-methyl-5-(2-phosphoethyl)-thiazole
Step 1 of 1: thiamine phosphate synthase (EC 2.5.1.3). Genes: thiE (FC770_16115, A0A4U2YKV7)
  2-[(2R,5Z)-2-carboxy-4-methylthiazol-5(2H)-ylidene]ethyl phosphate + 4-amino-2-methyl-5-(diphosphooxymethyl)pyrimidine + 2 H(+) = thiamine phosphate + CO2 + diphosphate [RHEA:47844]
  4-methyl-5-(2-phosphooxyethyl)-thiazole + 4-amino-2-methyl-5-(diphosphooxymethyl)pyrimidine + H(+) = thiamine phosphate + diphosphate [RHEA:22328]
  2-(2-carboxy-4-methylthiazol-5-yl)ethyl phosphate + 4-amino-2-methyl-5-(diphosphooxymethyl)pyrimidine + 2 H(+) = thiamine phosphate + CO2 + diphosphate [RHEA:47848]

Sub-pathway: thiamine diphosphate from thiamine phosphate
Step 1 of 1: thiamine-phosphate kinase (EC 2.7.4.16). Genes: thiL (FC770_12060, A0A4V5TR21)
  thiamine phosphate + ATP = thiamine diphosphate + ADP [RHEA:15913]

Not placed at a step:
Member: glycine oxidase (EC 1.4.3.19). Genes: thiO (FC770_16110, A0A4U2YHJ1)
  glycine + O2 + H2O = glyoxylate + H2O2 + NH4(+) [RHEA:11532]
Member: thiazole synthase (EC 2.8.1.10). Genes: thiG (FC770_16100, A0A4U2YH45)
  [ThiS sulfur-carrier protein]-C-terminal-Gly-aminoethanethioate + 2-iminoacetate + 1-deoxy-D-xylulose 5-phosphate = [ThiS sulfur-carrier protein]-C-terminal Gly-Gly + 2-[(2R,5Z)-2-carboxy-4-methylthiazol-5(2H)-ylidene]ethyl phosphate + 2 H2O + H(+) [RHEA:26297]

Pathway: thiamine diphosphate biosynthesis (cofactor biosynthesis) in Nocardioides jishulii.
